Organism: Thermoanaerobacter thermocopriae. Proteins placed by automatic annotation (unreviewed entries).

Sub-pathway: L-methionine from S-methyl-5-thio-alpha-D-ribose 1-phosphate
Step 1 of 6: S-methyl-5-thioribose-1-phosphate isomerase (EC 5.3.1.23). Genes: mtnA (Thit_1434, D3T388)
  5-(methylsulfanyl)-alpha-D-ribose 1-phosphate = 5-(methylsulfanyl)-D-ribulose 1-phosphate [RHEA:19989]

Pathway: L-methionine biosynthesis via salvage pathway (amino-acid biosynthesis) in Thermoanaerobacter thermocopriae.
